Lipid metabolism > fatty acid biosynthesis > fatty acid desaturation > delta-7/delta-9 fatty acid desaturase (FAD5/ADS)
Citrus clementina, MapMan bin assignment (PLAZA 5.0)

Identifier: 5.1.7.5
Parent bin: Lipid metabolism > fatty acid biosynthesis > fatty acid desaturation

Genes assigned to this bin (1):
- LOC18037073 (palmitoyl-monogalactosyldiacylglycerol delta-7 desaturase, chloroplastic)
